# Efferocytosis - Amycolatopsis mediterranei S699
KEGG pathway amn04148
Organism: Amycolatopsis mediterranei S699 (Prokaryotes > Bacteria > Actinomycetota > Amycolatopsis)
Derived from the reference map by orthology, which does not show that the pathway is active here.
Class: Cellular Processes > Transport and catabolism

Genes
  RAM_08945: arginase [K01476; EC 3.5.3.1]
  RAM_26245: ornithine decarboxylase [K01581; EC 4.1.1.17]
  RAM_28220: ornithine decarboxylase [K01581; EC 4.1.1.17]
